CTP biosynthesis via de novo pathway in Spirosoma linguale DSM 74

Class: Pyrimidine metabolism. Proteins placed by automatic annotation (unreviewed entries).

Sub-pathway: UDP from UMP (UMPK route)
Step 1 of 1: UMP kinase (EC 2.7.4.22). Genes: pyrH (Slin_2388, D2QFN4)
  UMP + ATP = UDP + ADP [RHEA:24400]

Sub-pathway: CTP from UDP
Step 2 of 2: CTP synthase (glutamine hydrolyzing) (EC 6.3.4.2). Genes: pyrG (Slin_2015, D2QCQ5)
  UTP + L-glutamine + ATP + H2O = CTP + L-glutamate + ADP + phosphate + 2 H(+) [RHEA:26426]
  UTP + NH4(+) + ATP = CTP + ADP + phosphate + 2 H(+) [RHEA:16597]
  L-glutamine + H2O = L-glutamate + NH4(+) [RHEA:15889]
